Organism: Triticum turgidum
Source: MapMan bin assignment (PLAZA 5.0)

Handover factor (1):
TRITD2Av1G087260

Stromal sorting factor (2):
TRITD6Bv1G065090 TRITD6Av1G052940

SRP43-SRP54 transit complex (6):
TRITD4Av1G151070, TRITD4Av1G151080, TRITD4Bv1G047850, TRITD4Bv1G047860, TRITD4Bv1G185540, TRITD5Av1G239970

Receptor (1):
TRITD3Av1G273510

Insertase (4):
TRITD3Av1G021030, TRITD3Bv1G024920, TRITD4Av1G215590, TRITD5Bv1G244670

MapMan bin: Protein translocation > chloroplast > thylakoid membrane SRP insertion system
Identifier: 23.1.7
Parent bin: Protein translocation > chloroplast
Child terms with annotated genes: Protein translocation > chloroplast > thylakoid membrane SRP insertion system > TIC-to-SRP handover factor (LTD) (1); Protein translocation > chloroplast > thylakoid membrane SRP insertion system > stromal sorting factor (STIC2) (2); Protein translocation > chloroplast > thylakoid membrane SRP insertion system > SRP43-SRP54 transit complex (6); Protein translocation > chloroplast > thylakoid membrane SRP insertion system > SRP receptor protein (cpFtsY) (1); Protein translocation > chloroplast > thylakoid membrane SRP insertion system > membrane insertase (ALB3/ALB4) (4)
